Organism: Rattus norvegicus (translated from human by orthology)
Evidence: text mining, prediction, high-throughput screens or automatic expansion of pathway diagrams; not curated as such by hand

Text-mined or predicted regulation:
1. Transcription factors without a cited paper, each regulates transcription of [this gene product]: A0A8I5ZMQ8, A6IHU9, E2f4, Hnf4a, Tp53, Zfp263 [PAZAR, DoRothEA confidence D]; Rad21 [ENCODE-proximal]

Target: Mtfmt
Identifier: Q5I0C5
Protein name: Methionyl-tRNA formyltransferase, mitochondrial